Carbohydrate-active enzymes of one genome, by CAZy family (locus or protein name [GenBank protein]).
Glycoside Hydrolases (GH) in 28 proteins; GlycosylTransferases (GT) in 43 proteins; Polysaccharide Lyases (PL) in 3 proteins; Carbohydrate Esterases (CE) in 3 proteins; Auxiliary Activitys (AA) in 1 proteins; Carbohydrate-Binding Modules (CBM) in 9 proteins

GH3 (2): LOY45_21250 (BglX) [UVM20938.1]; LOY45_18035 (NagZ) [UVM24601.1]
GH13 (3): LOY45_14820 (TreS) [UVM19734.1]; LOY45_14825 [UVM19735.1]; LOY45_14785 [UVM19727.1]
GH17 (1): LOY45_19700 [UVM20648.1]
GH17+GT2 (1): LOY45_05705 [UVM23066.1]
GH18+CBM12 (1): LOY45_13280 [UVM24484.1]
GH19 (2): LOY45_09740 [UVM23815.1]; LOY45_06015 [UVM23128.1]
GH23 (4): LOY45_17705 [UVM24597.1]; LOY45_18105 [UVM20358.1]; LOY45_14230 [UVM19621.1]; LOY45_05185 (MltF) [UVM22966.1]
GH23+CBM50+CBM50 (1): LOY45_08815 [UVM23647.1]
GH50 (1): LOY45_20525 [UVM20803.1]
GH73 (1): LOY45_07485 (FlgJ) [UVM23397.1]
GH77 (1): LOY45_14780 (MalQ) [UVM19726.1]
GH102 (1): LOY45_02020 [UVM22366.1]
GH103 (2): LOY45_23295 [UVM21315.1]; LOY45_23330 (MltB) [UVM21322.1]
GH186 (1): LOY45_01735 [UVM22312.1]
GHnc (3): LOY45_22415 [UVM21158.1]; LOY45_18850 (MltG) [UVM20490.1]; LOY45_23325 [UVM21321.1]
GT2 (9): LOY45_12505 [UVM24331.1]; LOY45_20865 [UVM20865.1]; LOY45_01485 [UVM22264.1]; LOY45_06275 [UVM23174.1]; LOY45_22085 (Alg8) [UVM21095.1]; LOY45_11480 [UVM24142.1]; LOY45_01740 (MdoH) [UVM22313.1]; LOY45_12510 [UVM24332.1]; LOY45_07505 [UVM23401.1]
GT2+GT2+GT4 (1): LOY45_07500 [UVM23400.1]
GT2+GT4 (1): LOY45_07530 [UVM23406.1]
GT4 (9): LOY45_18145 [UVM20365.1]; LOY45_21475 [UVM20980.1]; LOY45_12520 [UVM24334.1]; LOY45_04010 [UVM22743.1]; LOY45_24590 [UVM21555.1]; LOY45_02170 [UVM22395.1]; LOY45_19460 [UVM20600.1]; LOY45_02195 [UVM22400.1]; LOY45_19425 [UVM20593.1]
GT5 (1): LOY45_14770 (GlgA) [UVM19724.1]
GT9 (2): LOY45_24595 (WaaC) [UVM21556.1]; LOY45_24600 (WaaF) [UVM21557.1]
GT19 (1): LOY45_05820 (LpxB) [UVM23089.1]
GT28 (1): LOY45_21810 (MurG) [UVM21047.1]
GT30 (1): LOY45_02245 (WaaA) [UVM22409.1]
GT35 (1): LOY45_01655 [UVM22297.1]
GT51 (4): LOY45_02905 (PbpC) [UVM24505.1]; LOY45_22735 (MrcB) [UVM21211.1]; LOY45_01230 (MtgA) [UVM22214.1]; LOY45_01345 [UVM24495.1]
GT73 (1): LOY45_24365 [UVM21513.1]
GT104 (1): LOY45_19120 (EarP) [UVM20535.1]
GT119 (2): LOY45_23335 (RodA) [UVM24638.1]; LOY45_21815 (FtsW) [UVM24623.1]
GT121 (2): LOY45_02205 [UVM24501.1]; LOY45_12515 [UVM24333.1]
GT133 (1): LOY45_19470 (fragment) [UVM20602.1]
GTnc (2): LOY45_11875 [UVM24213.1]; LOY45_02185 [UVM22398.1]
PL5 (2): LOY45_22115 [UVM21101.1]; LOY45_11440 [UVM24134.1]
PL7 (1): LOY45_10225 [UVM23905.1]
CE4 (1): LOY45_08050 (PuuE) [UVM23504.1]
CE9 (1): LOY45_05215 (NagA) [UVM22971.1]
CE11 (1): LOY45_21780 (LpxC) [UVM21041.1]
AA10 (1): LOY45_06730 [UVM23259.1]
CBM48+GH13 (3): LOY45_14815 (GlgB) [UVM19733.1]; LOY45_14795 (GlgX) [UVM19729.1]; LOY45_14775 (TreZ) [UVM19725.1]
CBM50 (4): LOY45_05905 [UVM23106.1]; LOY45_02390 [UVM22438.1]; LOY45_06305 [UVM23180.1]; LOY45_25320 (LysM) [UVM21696.1]

The entry described above is Pseudomonas wadenswilerensis B21-022.